A KEGG organism pathway
Organism: Methylomonas paludis (Prokaryotes > Bacteria > other Gammaproteobacteria > Methylomonas)
Projected from a reference pathway through KEGG orthologs, so not all of it need apply to this organism.

Genes:
* htpG (KEF85_12525): molecular chaperone HtpG [K04079]
* KEF85_00935: tRNA-Met [K14230]
* KEF85_13745: tRNA-Met [K14230]
* KEF85_14055: tRNA-Ile [K14230]
* dnaK (KEF85_12830): molecular chaperone DnaK [K04043]
* groL (KEF85_00725): chaperonin GroEL [K04077; EC 5.6.1.7]

This pathway is Integrated stress response (ISR) signaling pathway - Methylomonas paludis.
KEGG pathway mpad04156
Class: Cellular Processes > Cell growth and death
